Organism: Zoysia japonica ssp. nagirizaki
Source: MapMan bin assignment (PLAZA 5.0)

Alpha-type carbonic anhydrase (8):
Zjn_sc00006.1.g03880.1.am.mk, Zjn_sc00015.1.g03320.1.sm.mkhc, Zjn_sc00069.1.g01810.1.am.mk, Zjn_sc00106.1.g01350.1.am.mk, Zjn_sc00028.1.g02320.1.am.mk, Zjn_sc00039.1.g01310.1.sm.mk, Zjn_sc00097.1.g01490.1.am.mk, Zjn_sc00020.1.g01820.1.sm.mk

Beta-type carbonic anhydrase (8):
Zjn_sc00018.1.g03200.1.sm.mkhc, Zjn_sc00036.1.g01170.1.sm.mk, Zjn_sc00036.1.g01180.1.sm.mk, Zjn_sc00036.1.g01190.1.sm.mkhc, Zjn_sc00036.1.g01210.1.sm.mkhc, Zjn_sc00039.1.g00860.1.sm.mkhc, Zjn_sc00133.1.g00920.1.sm.mkhc, Zjn_sc00133.1.g00930.1.sm.mkhc

MapMan bin: Photosynthesis > carbon dioxide-bicarbonate interconversion
Identifier: 1.5
Parent bin: Photosynthesis
Child terms with annotated genes: Photosynthesis > carbon dioxide-bicarbonate interconversion > alpha-type carbonic anhydrase (8); Photosynthesis > carbon dioxide-bicarbonate interconversion > beta-type carbonic anhydrase (8)
